A KEGG organism pathway
Organism: Acidaminococcus timonensis (Prokaryotes > Bacteria > other Bacillota > Acidaminococcus)
Derived from the reference map by orthology, which does not show that the pathway is active here.
Only part of this genome's gene assignments is listed here.

[Interactions and regulation (reference wiring, genes placed by orthology)]
* Key: -> activation, -| inhibition, => induced expression, =| repressed expression, --- binding, -+- dissociation, ..> indirect effect, -/- lost interaction, ... state change.
* lpxA -> KDO2-lipid A

[Genes]
* lpxA (ACFWTX_04095): UDP-N-acetylglucosamine acyltransferase [K00677; EC 2.3.1.129]

The pathway described above: Cationic antimicrobial peptide (CAMP) resistance - Acidaminococcus timonensis
KEGG pathway atio01503
Class: Human Diseases > Drug resistance: antimicrobial
